Coenzyme A biosynthesis in Brochothrix thermosphacta

Class: Cofactor biosynthesis. Proteins placed by automatic annotation (unreviewed entries).

Sub-pathway: CoA from (R)-pantothenate
Step 1 of 5: pantothenate kinase (EC 2.7.1.33). Genes: coaA (CNY62_08530, A0A1D2KVT5)
  (R)-pantothenate + ATP = (R)-4'-phosphopantothenate + ADP + H(+) [RHEA:16373]
Step 3 of 5: phosphopantothenoylcysteine decarboxylase (EC 4.1.1.36); phosphopantothenate--cysteine ligase (CTP) (EC 6.3.2.5). Genes: coaBC (CNY62_11765, A0A1D2KWB8)
  N-[(R)-4-phosphopantothenoyl]-L-cysteine + H(+) = (R)-4'-phosphopantetheine + CO2 [RHEA:16793]
  (R)-4'-phosphopantothenate + L-cysteine + CTP = N-[(R)-4-phosphopantothenoyl]-L-cysteine + CMP + diphosphate + H(+) [RHEA:19397]
Step 4 of 5: pantetheine-phosphate adenylyltransferase (EC 2.7.7.3). Genes: coaD (CNY62_02250, A0A291C119)
  (R)-4'-phosphopantetheine + ATP + H(+) = 3'-dephospho-CoA + diphosphate [RHEA:19801]
Step 5 of 5: dephospho-CoA kinase (EC 2.7.1.24). Genes: coaE (CNY62_08825, A0A1D2K8R8)
  3'-dephospho-CoA + ATP = ADP + CoA + H(+) [RHEA:18245]
